Ubiquinone and other terpenoid-quinone biosynthesis in Pyrobaculum sp. 1860
Subsystem of Path2Models BMID000000141866, a genome-scale metabolic model of Pyrobaculum sp. 1860. It holds 9 reactions and 8 genes.
The model assigns no subsystems; reactions are grouped by the KEGG pathway of their KEGG reaction, so a group may be only a fragment of its pathway. Arrows are two-way because the pipeline did not curate directions.

reaction | equation | compartment | EC | gene rule | PMID
4-hydroxy-3-polyprenylbenzoate carboxy-lyase | H(+) + 4-Hydroxy-3-polyprenylbenzoate <=> CO(2) + 2-Polyprenylphenol | intracellular | 4.1.1.- | P186_RS12885 | -
3-octaprenyl-4-hydroxybenzoate carboxy-lyase | H(+) + 4-hydroxy-3-octaprenylbenzoate <=> CO(2) + 2-octaprenylphenol | intracellular | 4.1.1.- | P186_RS12885 | -
R06859 | H(+) + Phylloquinone + S-adenosyl-L-homocysteine <=> S-adenosyl-L-methionine + demethylphylloquinone | intracellular | 2.1.1.163 | P186_RS02750 | -
S-adenosyl-L-methione:demethylmenaquinone methyltransferase | H(+) + S-adenosyl-L-homocysteine + Menaquinone <=> S-adenosyl-L-methionine + 2-Demethylmenaquinone | intracellular | 2.1.1.163 | P186_RS02750 | -
R08774 | S-adenosyl-L-homocysteine + 2-Polyprenyl-3-methyl-6-methoxy-1,4-benzoquinone <=> S-adenosyl-L-methionine + 2-Polyprenyl-6-methoxy-1,4-benzoquinone | intracellular | 2.1.1.201 | P186_RS02750 | -
methyltransferase | H(+) + S-adenosyl-L-homocysteine + 2-Octaprenyl-3-methyl-6-methoxy-1,4-benzoquinone <=> S-adenosyl-L-methionine + 6-methoxy-2-octaprenyl-1,4-benzoquinone | intracellular | 2.1.1.163, 2.1.1.201 | P186_RS02750 | -
L-tyrosine:2-oxoglutarate aminotransferase | 2-oxoglutarate + L-tyrosine zwitterion <=> 3-(4-hydroxyphenyl)pyruvate + L-glutamate | intracellular | 2.6.1.1, 2.6.1.5, 2.6.1.57, 2.6.1.9 | P186_RS00960 or P186_RS02215 or P186_RS11145 or P186_RS11275 | -
Polyisopentenylpyrolinate:4-hydroxybenzoate nonaprenyltransferase | H(+) + diphosphate(3-) + 4-Hydroxy-3-polyprenylbenzoate <=> 4-hydroxybenzoate + all-trans-Polyprenyl diphosphate | intracellular | 2.5.1.-, 2.5.1.39 | P186_RS00460 or P186_RS02310 | -
all-trans-octaprenyl-diphosphate:4-hydroxybenzoate 3-octaprenyltransferase | 4-hydroxybenzoate + all-trans-Octaprenyl diphosphate <=> diphosphate(3-) + 4-hydroxy-3-octaprenylbenzoate | intracellular | 2.5.1.-, 2.5.1.39 | P186_RS00460 or P186_RS02310 | -

Genes: P186_RS12885, P186_RS00460, P186_RS02310, P186_RS02750, P186_RS00960, P186_RS02215, P186_RS11145, P186_RS11275